MapMan bin: External stimuli response > salinity > SOS (Salt Overly Sensitive) signalling pathway > SOS3-SOS2 signalling > calcium-dependent SOS2 activator (SOS3)
Species: Carica papaya
Database: MapMan bin assignment (PLAZA 5.0)
Identifier: 26.6.1.1.1
Parent bin: External stimuli response > salinity > SOS (Salt Overly Sensitive) signalling pathway > SOS3-SOS2 signalling

Genes assigned to this bin (1):
- Cpa.g.sc3.83
